A KEGG organism pathway
Organism: Pseudomonas mediterranea (Prokaryotes > Bacteria > other Gammaproteobacteria > Pseudomonas)
Derived from the reference map by orthology, which does not show that the pathway is active here.

## Reaction sequence 1
(1) Sulfate <=> Adenylyl sulfate. ATP + Sulfate <=> Diphosphate + Adenylyl sulfate (R00529, EC 2.7.7.4). Catalysed by bifunctional enzyme CysN/CysC: cysN (E3Z27_04335); sulfate adenylyltransferase subunit 2: cysD (E3Z27_04325).
(2) Adenylyl sulfate => 3'-Phosphoadenylyl sulfate. ATP + Adenylyl sulfate <=> ADP + 3'-Phosphoadenylyl sulfate (R00509, EC 2.7.1.25). Catalysed by adenylylsulfate kinase: cysC (E3Z27_02465); bifunctional enzyme CysN/CysC: cysN.
(3) 3'-Phosphoadenylyl sulfate => Sulfite. Thioredoxin + 3'-Phosphoadenylyl sulfate <=> Thioredoxin disulfide + Sulfite + Adenosine 3',5'-bisphosphate (R02021, EC 1.8.4.8). Catalysed by phosphoadenosine phosphosulfate reductase: E3Z27_19305.
(4) Sulfite <=> Hydrogen sulfide. Hydrogen sulfide + 3 NADP+ + 3 H2O <=> Sulfite + 3 NADPH + 3 H+ (R00858, EC 1.8.1.2). Catalysed by sulfite reductase (NADPH) flavoprotein alpha-component: E3Z27_03940; sulfite reductase (NADPH) hemoprotein beta-component: E3Z27_10535.

## Further reactions
- 3-(Methylthio)propanoyl-CoA => 3-(Methylthio)acryloyl-CoA. 3-(Methylthio)propanoyl-CoA + Acceptor <=> 3-(Methylthio)acryloyl-CoA + Reduced acceptor (R11130, EC 1.3.99.41). Catalysed by 3-(methylsulfanyl)propanoyl-CoA dehydrogenase: E3Z27_25860, E3Z27_25865, E3Z27_25875.
- L-Serine => O-Acetyl-L-serine. L-Serine + Acetyl-CoA <=> O-Acetyl-L-serine + CoA (R00586, EC 2.3.1.30). Catalysed by serine O-acetyltransferase: cysE (E3Z27_04910).
- Thiosulfate => Sulfate. Thiosulfate + 5 H2O + 8 Ferricytochrome c <=> 2 Sulfate + 8 Ferrocytochrome c + 10 H+ (R10151). Catalysed by sulfane dehydrogenase subunit SoxC: soxC (E3Z27_11385); sulfur-oxidizing protein SoxY: E3Z27_15185; S-disulfanyl-L-cysteine oxidoreductase SoxD: E3Z27_11380.
- 3'-Phosphoadenylyl sulfate => Adenylyl sulfate. 3'-Phosphoadenylyl sulfate + H2O <=> Adenylyl sulfate + Orthophosphate (R00508, EC 3.1.3.7). Catalysed by 3'(2'), 5'-bisphosphate nucleotidase: cysQ (E3Z27_01425).
- O-Succinyl-L-homoserine + Hydrogen sulfide => Succinate + L-Homocysteine. O-Succinyl-L-homoserine + Hydrogen sulfide <=> L-Homocysteine + Succinate (R01288, EC 2.5.1.-). Catalysed by O-succinylhomoserine sulfhydrylase: E3Z27_18850.
- Thiosulfate => Sulfite. Thiosulfate + Cyanide ion <=> Sulfite + Thiocyanate (R01931, EC 2.8.1.1). Catalysed by thiosulfate/3-mercaptopyruvate sulfurtransferase: E3Z27_02605, E3Z27_26715; thiosulfate sulfurtransferase: glpE (E3Z27_25720).
- L-Homoserine => O-Succinyl-L-homoserine. Succinyl-CoA + L-Homoserine <=> CoA + O-Succinyl-L-homoserine (R01777, EC 2.3.1.46). Catalysed by homoserine O-acetyltransferase/O-succinyltransferase: E3Z27_26620.
- Taurine => Sulfite. Taurine + 2-Oxoglutarate + Oxygen <=> Sulfite + Aminoacetaldehyde + Succinate + CO2 (R05320, EC 1.14.11.17). Catalysed by taurine dioxygenase: tauD (E3Z27_01300).
- Alkanesulfonate => Sulfite. Alkanesulfonate + Reduced FMN + Oxygen <=> Aldehyde + FMN + Sulfite + H2O (R07210, EC 1.14.14.5). Catalysed by FMN reductase: ssuE (E3Z27_26930); alkanesulfonate monooxygenase: ssuD (E3Z27_26920).
- Methanesulfonic acid => Sulfite. Methanesulfonic acid + Reduced FMN + Oxygen <=> FMN + Sulfite + H2O + Formaldehyde (R10206, EC 1.14.14.34, 1.14.14.5). Catalysed by FMN reductase: ssuE; alkanesulfonate monooxygenase: ssuD.

## Other genes on the map
- E3Z27_20235: sulfate ABC transporter substrate-binding protein [K02048]
- E3Z27_00820: sulfate ABC transporter substrate-binding protein [K23163]
- cysT (E3Z27_00825): sulfate ABC transporter permease subunit CysT [K02046]
- cysW (E3Z27_00830): sulfate ABC transporter permease subunit CysW [K02047]
- cysA (E3Z27_00835): sulfate ABC transporter ATP-binding protein [K02045; EC 7.3.2.3]
- tauA (E3Z27_01315): taurine ABC transporter substrate-binding protein [K15551]
- tauC (E3Z27_01305): taurine ABC transporter permease TauC [K15552]
- tauB (E3Z27_01310): taurine ABC transporter ATP-binding subunit [K10831; EC 7.6.2.7]
- E3Z27_26925: aliphatic sulfonate ABC transporter substrate-binding protein [K15553]
- E3Z27_10445: ABC transporter permease subunit [K15554]
- ssuC (E3Z27_26915): aliphatic sulfonate ABC transporter permease SsuC [K15554]
- E3Z27_10450: ATP-binding cassette domain-containing protein [K15555; EC 7.6.2.14]
- ssuB (E3Z27_26910): aliphatic sulfonates ABC transporter ATP-binding protein [K15555; EC 7.6.2.14]

This pathway is Sulfur metabolism - Pseudomonas mediterranea.
KEGG pathway pmed00920
Class: Metabolism > Energy metabolism

## Modules complete in this genome
- Cysteine biosynthesis, serine => cysteine (M00021)
- Assimilatory sulfate reduction, sulfate => H2S (M00176)
